Organism: Didymella exigua CBS 183.55. Proteins placed by automatic annotation (unreviewed entries).

Member: UDP-N-acetylglucosamine--dolichyl-phosphate N-acetylglucosaminephosphotransferase (EC 2.7.8.15). Genes: M421DRAFT_215350 (A0A6A5RDN7)
  a di-trans,poly-cis-dolichyl phosphate + UDP-N-acetyl-alpha-D-glucosamine = an N-acetyl-alpha-D-glucosaminyl-diphospho-di-trans,poly-cis-dolichol + UMP [RHEA:13289]
Member: dolichyldiphosphatase (EC 3.6.1.43). Genes: M421DRAFT_306441 (A0A6A5R9E6)
  a di-trans,poly-cis-dolichyl diphosphate + H2O = a di-trans,poly-cis-dolichyl phosphate + phosphate + H(+) [RHEA:14385]
Member: dolichyl-phosphate-mannose--protein mannosyltransferase (EC 2.4.1.109). Genes: M421DRAFT_98296 (A0A6A5S0Q8)
  a di-trans,poly-cis-dolichyl beta-D-mannosyl phosphate + L-seryl-[protein] = 3-O-(alpha-D-mannosyl)-L-seryl-[protein] + a di-trans,poly-cis-dolichyl phosphate + H(+) [RHEA:17377]
  a di-trans,poly-cis-dolichyl beta-D-mannosyl phosphate + L-threonyl-[protein] = 3-O-(alpha-D-mannosyl)-L-threonyl-[protein] + a di-trans,poly-cis-dolichyl phosphate + H(+) [RHEA:53396]
Member: dolichyl-phosphate beta-D-mannosyltransferase (EC 2.4.1.83). Genes: M421DRAFT_416449 (A0A6A5RYY6)
  a di-trans,poly-cis-dolichyl phosphate + GDP-alpha-D-mannose = a di-trans,poly-cis-dolichyl beta-D-mannosyl phosphate + GDP [RHEA:21184]
Member: dolichyl-diphosphooligosaccharide--protein glycotransferase (EC 2.4.99.18). Genes: M421DRAFT_416958 (A0A6A5S409)
  a di-trans,poly-cis-dolichyl diphosphooligosaccharide + L-asparaginyl-[protein] = N(4)-(oligosaccharide-(1->4)-N-acetyl-beta-D-glucosaminyl-(1->4)-N-acetyl-beta-D-glucosaminyl)-L-asparaginyl-[protein] + a di-trans,poly-cis-dolichyl diphosphate + H(+) [RHEA:22980]
Member: GDP-Man:Man2GlcNAc2-PP-dolichol alpha-1,6-mannosyltransferase (EC 2.4.1.257); GDP-Man:Man1GlcNAc2-PP-dolichol alpha-1,3-mannosyltransferase (EC 2.4.1.132). Genes: M421DRAFT_92697 (A0A6A5RHM3)
  an alpha-D-Man-(1->3)-beta-D-Man-(1->4)-beta-D-GlcNAc-(1->4)-alpha-D-GlcNAc-diphospho-di-trans,poly-cis-dolichol + GDP-alpha-D-mannose = an alpha-D-Man-(1->3)-[alpha-D-Man-(1->6)]-beta-D-Man-(1->4)-beta-D-GlcNAc-(1->4)-alpha-D-GlcNAc-diphospho-di-trans,poly-cis-dolichol + GDP + H(+) [RHEA:29519]
  a beta-D-Man-(1->4)-beta-D-GlcNAc-(1->4)-alpha-D-GlcNAc-diphospho-di-trans,poly-cis-dolichol + GDP-alpha-D-mannose = an alpha-D-Man-(1->3)-beta-D-Man-(1->4)-beta-D-GlcNAc-(1->4)-alpha-D-GlcNAc-diphospho-di-trans,poly-cis-dolichol + GDP + H(+) [RHEA:29515]
Member: GDP-Man:Man3GlcNAc2-PP-dolichol alpha-1,2-mannosyltransferase (EC 2.4.1.131). Genes: M421DRAFT_100971 (A0A6A5RM11)
  an alpha-D-Man-(1->3)-[alpha-D-Man-(1->6)]-beta-D-Man-(1->4)-beta-D-GlcNAc-(1->4)-alpha-D-GlcNAc-diphospho-di-trans,poly-cis-dolichol + 2 GDP-alpha-D-mannose = an alpha-D-Man-(1->2)-alpha-D-Man-(1->2)-alpha-D-Man-(1->3)-[alpha-D-Man-(1->6)]-beta-D-Man-(1->4)-beta-D-GlcNAc-(1->4)-alpha-D-GlcNAc-diphospho-di-trans,poly-cis-dolichol + 2 GDP + 2 H(+) [RHEA:29523]
Member: dolichyl-P-Man:Man5GlcNAc2-PP-dolichol alpha-1,3-mannosyltransferase (EC 2.4.1.258). Genes: M421DRAFT_421155 (A0A6A5RHZ5)
  an alpha-D-Man-(1->2)-alpha-D-Man-(1->2)-alpha-D-Man-(1->3)-[alpha-D-Man-(1->6)]-beta-D-Man-(1->4)-beta-D-GlcNAc-(1->4)-alpha-D-GlcNAc-diphospho-di-trans,poly-cis-dolichol + a di-trans,poly-cis-dolichyl beta-D-mannosyl phosphate = an alpha-D-Man-(1->2)-alpha-D-Man-(1->2)-alpha-D-Man-(1->3)-[alpha-D-Man-(1->3)-alpha-D-Man-(1->6)]-beta-D-Man-(1->4)-beta-D-GlcNAc-(1->4)-alpha-D-GlcNAc-diphospho-di-trans,poly-cis-dolichol + a di-trans,poly-cis-dolichyl phosphate + H(+) [RHEA:29527]
Member: dolichyl-P-Man:Man7GlcNAc2-PP-dolichol alpha-1,6-mannosyltransferase (EC 2.4.1.260). Genes: M421DRAFT_54188 (A0A6A5RZP9)
  an alpha-D-Man-(1->2)-alpha-D-Man-(1->2)-alpha-D-Man-(1->3)-[alpha-D-Man-(1->2)-alpha-D-Man-(1->3)-alpha-D-Man-(1->6)]-beta-D-Man-(1->4)-beta-D-GlcNAc-(1->4)-alpha-D-GlcNAc-diphospho-di-trans,poly-cis-dolichol + a di-trans,poly-cis-dolichyl beta-D-mannosyl phosphate = an alpha-D-Man-(1->2)-alpha-D-Man-(1->2)-alpha-D-Man-(1->3)-[alpha-D-Man-(1->2)-alpha-D-Man-(1->3)-[alpha-D-Man-(1->6)]-alpha-D-Man-(1->6)]-beta-D-Man-(1->4)-beta-D-GlcNAc-(1->4)-alpha-D-GlcNAc-diphospho-di-trans,poly-cis-dolichol + a di-trans,poly-cis-dolichyl phosphate + H(+) [RHEA:29535]
Member: dolichyl-P-Glc:Glc2Man9GlcNAc2-PP-dolichol alpha-1,2-glucosyltransferase (EC 2.4.1.256). Genes: M421DRAFT_68237 (A0A6A5RF57)
  an alpha-D-Glc-(1->3)-alpha-D-Glc-(1->3)-alpha-D-Man-(1->2)-alpha-D-Man-(1->2)-alpha-D-Man-(1->3)-[alpha-D-Man-(1->2)-alpha-D-Man-(1->3)-[alpha-D-Man-(1->2)-alpha-D-Man-(1->6)]-alpha-D-Man-(1->6)]-beta-D-Man-(1->4)-beta-D-GlcNAc-(1->4)-alpha-D-GlcNAc-diphospho-di-trans,poly-cis-dolichol + a di-trans,poly-cis-dolichyl beta-D-glucosyl phosphate = a alpha-D-Glc-(1->2)-alpha-D-Glc-(1->3)-alpha-D-Glc-(1->3)-alpha-D-Man-(1->2)-alpha-D-Man-(1->2)-alpha-D-Man-(1->3)-[alpha-D-Man-(1->2)-alpha-D-Man-(1->3)-[alpha-D-Man-(1->2)-alpha-D-Man-(1->6)]-alpha-D-Man-(1->6)]-beta-D-Man-(1->4)-beta-D-GlcNAc-(1->4)-alpha-D-GlcNAc-diphospho-di-trans,poly-cis-dolichol + a di-trans,poly-cis-dolichyl phosphate + H(+) [RHEA:29543]
Member: dolichyl-P-Glc:Glc1Man9GlcNAc2-PP-dolichol alpha-1,3-glucosyltransferase (EC 2.4.1.265). Genes: M421DRAFT_423488 (A0A6A5REB9)
  an alpha-D-Glc-(1->3)-alpha-D-Man-(1->2)-alpha-D-Man-(1->2)-alpha-D-Man-(1->3)-[alpha-D-Man-(1->2)-alpha-D-Man-(1->3)-[alpha-D-Man-(1->2)-alpha-D-Man-(1->6)]-alpha-D-Man-(1->6)]-beta-D-Man-(1->4)-beta-D-GlcNAc-(1->4)-alpha-D-GlcNAc-diphospho-di-trans,poly-cis-dolichol + a di-trans,poly-cis-dolichyl beta-D-glucosyl phosphate = an alpha-D-Glc-(1->3)-alpha-D-Glc-(1->3)-alpha-D-Man-(1->2)-alpha-D-Man-(1->2)-alpha-D-Man-(1->3)-[alpha-D-Man-(1->2)-alpha-D-Man-(1->3)-[alpha-D-Man-(1->2)-alpha-D-Man-(1->6)]-alpha-D-Man-(1->6)]-beta-D-Man-(1->4)-beta-D-GlcNAc-(1->4)-alpha-D-GlcNAc-diphospho-di-trans,poly-cis-dolichol + a di-trans,poly-cis-dolichyl phosphate + H(+) [RHEA:31307]
Member: ditrans,polycis-polyprenyl diphosphate synthase [(2E,6E)-farnesyl diphosphate specific] (EC 2.5.1.87). Genes: M421DRAFT_98470 (A0A6A5RV30)
  n isopentenyl diphosphate + (2E,6E)-farnesyl diphosphate = a di-trans,poly-cis-polyprenyl diphosphate + n diphosphate [RHEA:53008]
Member: dolichyl-phosphate-mannose--protein mannosyltransferase (EC 2.4.1.109). Genes: M421DRAFT_74433 (A0A6A5R827), M421DRAFT_415200 (A0A6A5S209)
  a di-trans,poly-cis-dolichyl beta-D-mannosyl phosphate + L-threonyl-[protein] = 3-O-(alpha-D-mannosyl)-L-threonyl-[protein] + a di-trans,poly-cis-dolichyl phosphate + H(+) [RHEA:53396]
  a di-trans,poly-cis-dolichyl beta-D-mannosyl phosphate + L-seryl-[protein] = 3-O-(alpha-D-mannosyl)-L-seryl-[protein] + a di-trans,poly-cis-dolichyl phosphate + H(+) [RHEA:17377]
Member: mannosyl-oligosaccharide 1,2-alpha-mannosidase (EC 3.2.1.113). Genes: M421DRAFT_69494 (A0A6A5RBB2), M421DRAFT_60339 (A0A6A5RQ14)
  N(4)-(alpha-D-Man-(1->2)-alpha-D-Man-(1->2)-alpha-D-Man-(1->3)-[alpha-D-Man-(1->2)-alpha-D-Man-(1->3)-[alpha-D-Man-(1->2)-alpha-D-Man-(1->6)]-alpha-D-Man-(1->6)]-beta-D-Man-(1->4)-beta-D-GlcNAc-(1->4)-beta-D-GlcNAc)-L-asparaginyl-[protein] (N-glucan mannose isomer 9A1,2,3B1,2,3) + 4 H2O = N(4)-(alpha-D-Man-(1->3)-[alpha-D-Man-(1->3)-[alpha-D-Man-(1->6)]-alpha-D-Man-(1->6)]-beta-D-Man-(1->4)-beta-D-GlcNAc-(1->4)-beta-D-GlcNAc)-L-asparaginyl-[protein] (N-glucan mannose isomer 5A1,2) + 4 beta-D-mannose [RHEA:56008]
  N(4)-(alpha-D-Man-(1->2)-alpha-D-Man-(1->2)-alpha-D-Man-(1->3)-[alpha-D-Man-(1->3)-[alpha-D-Man-(1->2)-alpha-D-Man-(1->6)]-alpha-D-Man-(1->6)]-beta-D-Man-(1->4)-beta-D-GlcNAc-(1->4)-beta-D-GlcNAc)-L-asparaginyl-[protein] (N-glucan mannose isomer 8A1,2,3B1,3) + 3 H2O = N(4)-(alpha-D-Man-(1->3)-[alpha-D-Man-(1->3)-[alpha-D-Man-(1->6)]-alpha-D-Man-(1->6)]-beta-D-Man-(1->4)-beta-D-GlcNAc-(1->4)-beta-D-GlcNAc)-L-asparaginyl-[protein] (N-glucan mannose isomer 5A1,2) + 3 beta-D-mannose [RHEA:56028]
Member: mannosyl-oligosaccharide 1,2-alpha-mannosidase (EC 3.2.1.113). Genes: M421DRAFT_424062 (A0A6A5RD77)
  N(4)-(alpha-D-Man-(1->2)-alpha-D-Man-(1->2)-alpha-D-Man-(1->3)-[alpha-D-Man-(1->3)-[alpha-D-Man-(1->2)-alpha-D-Man-(1->6)]-alpha-D-Man-(1->6)]-beta-D-Man-(1->4)-beta-D-GlcNAc-(1->4)-beta-D-GlcNAc)-L-asparaginyl-[protein] (N-glucan mannose isomer 8A1,2,3B1,3) + 3 H2O = N(4)-(alpha-D-Man-(1->3)-[alpha-D-Man-(1->3)-[alpha-D-Man-(1->6)]-alpha-D-Man-(1->6)]-beta-D-Man-(1->4)-beta-D-GlcNAc-(1->4)-beta-D-GlcNAc)-L-asparaginyl-[protein] (N-glucan mannose isomer 5A1,2) + 3 beta-D-mannose [RHEA:56028]
  N(4)-(alpha-D-Man-(1->2)-alpha-D-Man-(1->2)-alpha-D-Man-(1->3)-[alpha-D-Man-(1->2)-alpha-D-Man-(1->3)-[alpha-D-Man-(1->2)-alpha-D-Man-(1->6)]-alpha-D-Man-(1->6)]-beta-D-Man-(1->4)-beta-D-GlcNAc-(1->4)-beta-D-GlcNAc)-L-asparaginyl-[protein] (N-glucan mannose isomer 9A1,2,3B1,2,3) + 4 H2O = N(4)-(alpha-D-Man-(1->3)-[alpha-D-Man-(1->3)-[alpha-D-Man-(1->6)]-alpha-D-Man-(1->6)]-beta-D-Man-(1->4)-beta-D-GlcNAc-(1->4)-beta-D-GlcNAc)-L-asparaginyl-[protein] (N-glucan mannose isomer 5A1,2) + 4 beta-D-mannose [RHEA:56008]
Member: polyprenal reductase (EC 1.3.1.94). Genes: M421DRAFT_103060 (A0A6A5RDI4)
  a di-trans,poly-cis-dolichal + NADP(+) = a di-trans,poly-cis-polyprenal + NADPH + H(+) [RHEA:80727]
Other members. Genes: M421DRAFT_9503 (A0A6A5R7F1), M421DRAFT_67721 (A0A6A5RH36), M421DRAFT_102985 (A0A6A5RJ73), M421DRAFT_59083 (A0A6A5RP13), M421DRAFT_418683 (A0A6A5RPN1), M421DRAFT_99811 (A0A6A5RTM6), M421DRAFT_98897 (A0A6A5RTT4), M421DRAFT_418455 (A0A6A5RTU4), M421DRAFT_4929 (A0A6A5RUU4), M421DRAFT_417008 (A0A6A5RV02), M421DRAFT_418574 (A0A6A5RVE7), M421DRAFT_315742 (A0A6A5RWK9), M421DRAFT_416806 (A0A6A5RXK6), M421DRAFT_56 (A0A6A5RZH4), M421DRAFT_1441 (A0A6A5S0P5), M421DRAFT_50683 (A0A6A5S2I0), M421DRAFT_50849 (A0A6A5S3J1), M421DRAFT_98151 (A0A6A5S668)

Pathway: protein glycosylation (protein modification) in Didymella exigua CBS 183.55.
